EMBL GEMs Mycobacterium aurum: Phosphate and sulfur
Organism: Mycobacterium aurum
7 reactions and 1 gene.
The model file names no subsystems; reactions are grouped by the subsystem or pathway that their identifiers have in BiGG, VMH, KEGG or MetaCyc, so a group may be only a fragment of its pathway.

1. FMN dependent monooxygenase  ethanesulfonate (FDMO1)
   O2 + Ethanesulfonate + Flavin mononucleotide reduced -> Acetaldehyde + FMN + H+ + H2O + Sulfite  (cytosol)
   Genes: WP_087031927.1

2. FmnRD dependent monooxygenase  methanesulfonate (FDMO_1)
   Methanesulfonate + O2 + Flavin mononucleotide reduced -> Formaldehyde + FMN + H+ + H2O + Sulfite  (cytosol)
   Genes: WP_087031927.1

3. FMN dependent monooxygenase  butanesulfonate (FDMO2_1)
   O2 + Butanesulfonate + Flavin mononucleotide reduced -> Butanal + FMN + H+ + H2O + Sulfite  (cytosol)
   Genes: WP_087031927.1

4. FMN dependent monooxygenase  hexanesulfonate (FDMO3_1)
   O2 + Flavin mononucleotide reduced + Hexanesulfonate -> FMN + H+ + H2O + Sulfite + Hexanal  (cytosol)
   Genes: WP_087031927.1

5. FMN dependent monooxygenase  taurine (FDMO4_1)
   O2 + Taurine + Flavin mononucleotide reduced -> FMN + H+ + H2O + Sulfite + Aminoacetaldehyde  (cytosol)
   Genes: WP_087031927.1

6. FMN dependent monooxygenase  sulfoacetate (FDMO5_1)
   O2 + Flavin mononucleotide reduced + Sulfoacetate -> FMN + Glyoxylate + H+ + H2O + Sulfite  (cytosol)
   Genes: WP_087031927.1

7. FMN dependent monooxygenase  isethionate (FDMO6_1)
   O2 + Flavin mononucleotide reduced + Isethionate -> FMN + Glycolaldehyde + H+ + H2O + Sulfite  (cytosol)
   Genes: WP_087031927.1